Organism: Oceanobacillus profundus. Proteins placed by automatic annotation (unreviewed entries).

Member: glucose-1-phosphate adenylyltransferase (EC 2.7.7.27). Genes: glgC (D1B32_10160, A0A417YI85)
  alpha-D-glucose 1-phosphate + ATP + H(+) = ADP-alpha-D-glucose + diphosphate [RHEA:12120]
Member: starch synthase (EC 2.4.1.21). Genes: glgA (D1B32_10150, A0A417YID8)
  [(1->4)-alpha-D-glucosyl](n) + ADP-alpha-D-glucose = [(1->4)-alpha-D-glucosyl](n+1) + ADP + H(+) [RHEA:18189]
Other members. Genes: glgB (D1B32_10165, A0A417YI80)

Pathway: glycogen biosynthesis (glycan biosynthesis) in Oceanobacillus profundus.
